Vesicle trafficking > retrograde trafficking > vesicle tethering > DSL1 tethering complex > component MIP2
Oryza sativa Japonica Group, MapMan bin assignment (MapMan store resource 541)

Identifier: 22.2.3.2.3
Parent bin: Vesicle trafficking > retrograde trafficking > vesicle tethering > DSL1 tethering complex

Genes assigned to this bin (1):
- LOC9269678 (MAG2-interacting protein 2)
